Vitamin B2 metabolism in Porphyromonas endodontalis ATCC 35406
Subsystem of AGORA2 Porphyromonas endodontalis ATCC 35406, a genome-scale metabolic model of Porphyromonas endodontalis ATCC 35406, version 2.01. It holds 12 reactions and 13 genes.
Reactions are grouped by the subsystem they have in other AGORA2 strains.

- D-ribulose 5-phosphate(2-) → 3,4-dihydroxy-2-butanone 4-phosphate + Formate + proton in the cytoplasm. 3,4-Dihydroxy-2-butanone-4-phosphate synthase (EC 4.1.99.12), encoded by 553175.3."469_6.peg or 553175.3.565_6".peg.
- 4-(1-D-Ribitylamino)-5-aminouracil + 3,4-dihydroxy-2-butanone 4-phosphate → 6,7-Dimethyl-8-(1-D-ribityl)lumazine + 2 Water + hydrogenphosphate in the cytoplasm. riboflavin synthase (EC 2.5.1.9), encoded by 553175.3.874_8.peg.
- 2 6,7-Dimethyl-8-(1-D-ribityl)lumazine → 4-(1-D-Ribitylamino)-5-aminouracil + Riboflavin in the cytoplasm. riboflavin synthase (EC 2.5.1.9), encoded by 553175.3.1424_10.peg.
- ATP + Riboflavin → ADP + FMN + proton in the cytoplasm. Riboflavin Kinase (EC 2.7.1.26), encoded by 553175.3.584_17_19.peg.
- ATP + FMN + proton → Flavin adenine dinucleotide oxidized + Diphosphate in the cytoplasm. FMN Adenylyltransferase (EC 2.7.7.2), encoded by 553175.3.584_17_19.peg.
- GTP + 3 Water → 2,5-Diamino-6-hydroxy-4-(5-phosphoribosylamino)-pyrimidine + Formate + 2 proton + Diphosphate in the cytoplasm. GTP cyclohydrolase II (EC 3.5.4.25), encoded by 553175.3.565_6.peg.
- 2,5-Diamino-6-hydroxy-4-(5-phosphoribosylamino)-pyrimidine + Water + proton → 5-Amino-6-(5-phosphoribosylamino)uracil + Ammonium in the cytoplasm. diaminohydroxyphosphoribosylaminopyrimidine deaminase (EC 3.5.4.26), encoded by g.2242.peg.1282 and g.2242.peg.1282.
- 5-Amino-6-(5-phosphoribosylamino)uracil + proton + Nicotinamide adenine dinucleotide phosphate - reduced → 5-Amino-6-(5-phosphoribitylamino)uracil + Nicotinamide adenine dinucleotide phosphate in the cytoplasm. 5-amino-6-(5-phosphoribosylamino)uracil reductase (EC 1.1.1.193), encoded by 553175.3.66_2_5.peg.
- GTP + 3 Water → 2,5-Diamino-6-(ribosylamino)-4-(3H)-pyrimidinone 5-phosphate + Formate + 2 proton + Diphosphate in the cytoplasm. GTP cyclohydrolase II (25drapp) (EC 3.5.4.25), encoded by 553175.3.peg.565.
- 2,5-Diamino-6-(ribosylamino)-4-(3H)-pyrimidinone 5-phosphate + Water + proton → 5-Amino-6-(5-phosphoribosylamino)uracil + Ammonium in the cytoplasm. diaminohydroxyphosphoribosylaminopryrimidine deaminase (25drapp) (EC 3.5.4.26), encoded by 553175.3.66_2_5.peg.
- ATP + GTP → AMP + Guanosine 3-diphosphate 5-triphosphate + proton in the cytoplasm. GTP diphosphokinase (EC 2.7.6.5), encoded by g.2242.peg.1359 or g.2242.peg.554.
- Water + NMN → hydrogenphosphate + N-Ribosylnicotinamide in the cytoplasm. 5-Nucleotidase (dTMP) (EC 3.1.3.35, 3.1.3.5, 3.1.3.89), encoded by g.2242.peg.179 or g.2242.peg.451.

Genes: 553175.3.66_2_5.peg, 553175.3."469_6.peg, 553175.3.565_6".peg, g.2242.peg.1282, 553175.3.584_17_19.peg, 553175.3.565_6.peg, 553175.3.peg.565, g.2242.peg.1359, g.2242.peg.554, g.2242.peg.179, g.2242.peg.451, 553175.3.874_8.peg, 553175.3.1424_10.peg